Organism: Marinithermus hydrothermalis DSM 14884. Proteins placed by automatic annotation (unreviewed entries).

Sub-pathway: pyridoxal 5'-phosphate from pyridoxine 5'-phosphate
Step 1 of 1: pyridoxal 5'-phosphate synthase (EC 1.4.3.5). Genes: pdxH (Marky_1947, F2NKL7)
  pyridoxine 5'-phosphate + O2 = pyridoxal 5'-phosphate + H2O2 [RHEA:15149]
  pyridoxamine 5'-phosphate + O2 + H2O = pyridoxal 5'-phosphate + H2O2 + NH4(+) [RHEA:15817]

Pathway: pyridoxal 5'-phosphate salvage (cofactor metabolism) in Marinithermus hydrothermalis DSM 14884.
